MapMan bin: Multi-process regulation > SnRK1-kinase regulatory system > SnRK1 protein kinase complex > regulatory subunit betagamma
Species: Triticum dicoccoides
Database: MapMan bin assignment (PLAZA 5.0)
Identifier: 27.3.1.4
Parent bin: Multi-process regulation > SnRK1-kinase regulatory system > SnRK1 protein kinase complex

Genes assigned to this bin (4):
LOC119355030, TRIDC4AG048450, TRIDC5BG082650, LOC119364155
